# beta-Lactam resistance - Sphingobium phenoxybenzoativorans
KEGG pathway spph01501
Organism: Sphingobium phenoxybenzoativorans (Prokaryotes > Bacteria > Alphaproteobacteria > Sphingobium)
Derived from the reference map by orthology, which does not show that the pathway is active here.
Only part of this genome's gene assignments is listed here.
Class: Human Diseases > Drug resistance: antimicrobial

Interactions and regulation (reference wiring, genes placed by orthology):
Key: -> activation, -| inhibition, => induced expression, =| repressed expression, --- binding, -+- dissociation, ..> indirect effect, -/- lost interaction, ... state change.
KFK14_08100 [acrR] =| KFK14_16660 [acrA]/KFK14_19930 [acrA]/KFK14_20895 [acrA]; KFK14_16655 [acrB]/KFK14_19925 [acrB]/KFK14_20890 [acrB]; KFK14_01755 [oprM]/KFK14_20590 [oprM]/KFK14_22905 [oprM]
bla/KFK14_17335 [penP] -| beta-Lactam antibiotics
beta-Lactam antibiotics -| KFK14_00950 [mrcA]/KFK14_23645 [mrcA]; mrdA; KFK14_15555 [ftsI]; the complex of KFK14_16655 [acrB]/KFK14_19925 [acrB]/KFK14_20890 [acrB] + KFK14_16660 [acrA]/KFK14_19930 [acrA]/KFK14_20895 [acrA] + KFK14_20340 [tolC] group (KFK14_20340 [tolC], KFK14_20915 [tolC], KFK14_01755 [oprM], KFK14_20590 [oprM], KFK14_22905 [oprM])
beta-Lactam antibiotics -> KFK14_11755 [ampG]; KFK14_16290 [oppA] (indirect effect)
KFK14_16290 [oppA] -> nagZ (indirect effect)
KFK14_11755 [ampG] -> nagZ (indirect effect)

Genes:
nagZ (KFK14_15625): beta-N-acetylhexosaminidase [K01207; EC 3.2.1.52]
KFK14_16660: efflux RND transporter periplasmic adaptor subunit [K03585]
KFK14_19930: efflux RND transporter periplasmic adaptor subunit [K03585]
KFK14_20895: efflux RND transporter periplasmic adaptor subunit [K03585]
KFK14_15555: penicillin-binding protein 2 [K03587; EC 3.4.16.4]
KFK14_00950: PBP1A family penicillin-binding protein [K05366; EC 2.4.99.28, 3.4.16.4]
KFK14_23645: transglycosylase domain-containing protein [K05366; EC 2.4.99.28, 3.4.16.4]
mrdA (KFK14_07850): penicillin-binding protein 2 [K05515; EC 3.4.16.4]
KFK14_11755: MFS transporter [K08218]
KFK14_20340: TolC family outer membrane protein [K12340]
KFK14_20915: TolC family outer membrane protein [K12340]
KFK14_16290: ABC transporter substrate-binding protein [K15580]
bla (KFK14_06065): class A beta-lactamase [K17836; EC 3.5.2.6]
KFK14_17335: serine hydrolase [K17836; EC 3.5.2.6]
bla (KFK14_18225): class A beta-lactamase [K17836; EC 3.5.2.6]
KFK14_08100: TetR/AcrR family transcriptional regulator [K18136]
KFK14_16655: efflux RND transporter permease subunit [K18138]
KFK14_19925: efflux RND transporter permease subunit [K18138]
KFK14_20890: efflux RND transporter permease subunit [K18138]
KFK14_01755: efflux transporter outer membrane subunit [K18139]
KFK14_20590: efflux transporter outer membrane subunit [K18139]
KFK14_22905: efflux transporter outer membrane subunit [K18139]

Modules complete in this genome:
beta-Lactam resistance, Bla system (M00627)
